MapMan bin: Secondary metabolism > terpenoids > isoprenyl diphosphate biosynthesis > geranyl diphosphate synthase complex > regulatory subunit SSU/IDS12
Species: Sorghum bicolor
Database: MapMan bin assignment (PLAZA 5.0)
Identifier: 9.1.3.1.2
Parent bin: Secondary metabolism > terpenoids > isoprenyl diphosphate biosynthesis > geranyl diphosphate synthase complex

Genes assigned to this bin (1):
- LOC8076053 (heterodimeric geranylgeranyl pyrophosphate synthase small subunit, chloroplastic)
